MapMan bin: Cytoskeleton organisation > actin and tubulin folding > CCT chaperonin folding complex > subunit eta (CCT7)
Species: Utricularia gibba
Database: MapMan bin assignment (PLAZA 5.0)
Identifier: 20.3.1.7
Parent bin: Cytoskeleton organisation > actin and tubulin folding > CCT chaperonin folding complex

Genes assigned to this bin (2):
- unitig_26.g9787
- unitig_749.g13821
